A KEGG organism pathway
Organism: Methanobacterium lacus (Prokaryotes > Archaea > Methanobacteriota > Methanobacterium)
Projected from a reference pathway through KEGG orthologs, so not all of it need apply to this organism.

Genes:
* Metbo_2386: Ku domain protein [K10979]
* Metbo_2068: Flap structure-specific endonuclease [K04799; EC 3.1.-.-]

The pathway described above: Non-homologous end-joining - Methanobacterium lacus
KEGG pathway mel03450
Class: Genetic Information Processing > Replication and repair

Nonhomologous end joining (NHEJ) eliminates DNA double-strand breaks (DSBs) by direct ligation. NHEJ involves binding of the KU heterodimer to double-stranded DNA ends, recruitment of DNA-PKcs (MRX complex in yeast), processing of ends, and recruitment of the DNA ligase IV (LIG4)-XRCC4 complex, which brings about ligation. A recent study shows that bacteria accomplish NHEJ using just two proteins (Ku and DNA ligase), whereas eukaryotes require many factors. NHEJ repairs DSBs at all stages of the cell cycle, bringing about the ligation of two DNA DSBs without the need for sequence homology, and so is error-prone.
